# Photosynthesis > photophosphorylation > photosystem I > assembly and maintenance > assembly factor (PSA3)

Organism: Arabidopsis thaliana
Source: MapMan bin assignment (PLAZA 5.0)

Genes assigned to this bin (1):
- PDE329 (calcium homeostasis regulator)

Identifier: 1.1.4.3.8
Parent bin: Photosynthesis > photophosphorylation > photosystem I > assembly and maintenance
